Histidine metabolism in Haemophilus haemoglobinophilus CCUG 3714
Subsystem of EMBL GEMs Haemophilus haemoglobinophilus CCUG 3714, a genome-scale metabolic model of Haemophilus haemoglobinophilus CCUG 3714. It holds 10 reactions and 10 genes.
The model file names no subsystems; reactions are grouped by the subsystem or pathway that their identifiers have in BiGG, VMH, KEGG or MetaCyc, so a group may be only a fragment of its pathway.

1. Phosphoribosylpyrophosphate synthetase, EC 2.7.6.1
   ATP + Alpha-D-Ribose 5-phosphate <-> AMP + H+ + 5-Phospho-alpha-D-ribose 1-diphosphate  (cytosol)
   Genes: WP_078218645.1

2. ATP phosphoribosyltransferase, EC 2.4.2.17
   ATP + 5-Phospho-alpha-D-ribose 1-diphosphate -> Diphosphate + 1-(5-Phosphoribosyl)-ATP  (cytosol)
   Genes: WP_078218796.1

3. Phosphoribosyl-ATP pyrophosphatase, EC 3.6.1.31
   H2O + 1-(5-Phosphoribosyl)-ATP -> H+ + Diphosphate + 1-(5-Phosphoribosyl)-AMP  (cytosol)
   Genes: WP_078218786.1

4. Phosphoribosyl-AMP cyclohydrolase, EC 3.5.4.19
   H2O + 1-(5-Phosphoribosyl)-AMP -> 1-(5-Phosphoribosyl)-5-[(5-phosphoribosylamino)methylideneamino]imidazole-4-carboxamide  (cytosol)
   Genes: WP_078218786.1

5. 1-(5-phosphoribosyl)-5-[(5-phosphoribosylamino)methylideneamino)imidazole-4-carboxamide isomerase, EC 5.3.1.16
   1-(5-Phosphoribosyl)-5-[(5-phosphoribosylamino)methylideneamino]imidazole-4-carboxamide <-> 5-[(5-phospho-1-deoxyribulos-1-ylamino)methylideneamino]-1-(5-phosphoribosyl)imidazole-4-carboxamide  (cytosol)
   Genes: WP_078218788.1

6. Imidazole-glycerol-3-phosphate synthase, EC 4.1.3.-
   L-Glutamine + 5-[(5-phospho-1-deoxyribulos-1-ylamino)methylideneamino]-1-(5-phosphoribosyl)imidazole-4-carboxamide -> 5-Amino-1-(5-Phospho-D-ribosyl)imidazole-4-carboxamide + D-erythro-1-(Imidazol-4-yl)glycerol 3-phosphate + L-Glutamate + H+  (cytosol)
   Genes: WP_078218787.1 and WP_078218790.1

7. Imidazoleglycerol-phosphate dehydratase, EC 4.2.1.19
   D-erythro-1-(Imidazol-4-yl)glycerol 3-phosphate -> H2O + 3-(Imidazol-4-yl)-2-oxopropyl phosphate  (cytosol)
   Genes: WP_078218791.1

8. Histidinol-phosphate transaminase, EC 2.6.1.9
   L-Glutamate + 3-(Imidazol-4-yl)-2-oxopropyl phosphate -> 2-Oxoglutarate + L-Histidinol phosphate  (cytosol)
   Genes: WP_078218793.1

9. Histidinol-phosphatase, EC 3.1.3.15
   H2O + L-Histidinol phosphate -> L-Histidinol + Phosphate  (cytosol)
   Genes: WP_078218538.1 or WP_078218791.1

10. Histidinol dehydrogenase, EC 1.1.1.23
   H2O + L-Histidinol + 2 NAD+ -> 3 H+ + L-Histidine + 2 NADH  (cytosol)
   Genes: WP_078218795.1